EMBL GEMs Maribacter thermophilus HT7 2: Citric Acid Cycle
Organism: Maribacter thermophilus HT7 2
9 reactions and 12 genes.
The model file names no subsystems; reactions are grouped by the subsystem or pathway that their identifiers have in BiGG, VMH, KEGG or MetaCyc, so a group may be only a fragment of its pathway.

1. Oxoglutarate dehydrogenase (dihydrolipoamide S-succinyltransferase) (AKGDb), EC 2.3.1.61
   CoA + S Succinyldihydrolipoamide → Succinyl-CoA + Dihydrolipoamide  (cytosol)
   Genes: WP_047244741.1 or WP_047246412.1

2. Succinyl-CoA synthetase (ADP-forming) (SUCOAS), EC 6.2.1.5
   ATP + CoA + Succinate ⇌ ADP + Phosphate + Succinyl-CoA  (cytosol)
   Genes: WP_047245392.1 and WP_047246007.1

3. Fumarase (FUM), EC 4.2.1.2
   Fumarate + H2O ⇌ L-Malate  (cytosol)
   Genes: WP_047245683.1

4. Malate dehydrogenase (MDH), EC 1.1.1.37
   L-Malate + NAD+ ⇌ H+ + NADH + Oxaloacetate  (cytosol)
   Genes: WP_047246110.1

5. Citrate synthase (CS), EC 2.3.3.3
   Acetyl-CoA + H2O + Oxaloacetate → Citrate + CoA + H+  (cytosol)
   Genes: WP_047246249.1

6. Aconitase (ACONT), EC 4.2.1.3
   Citrate ⇌ Isocitrate  (cytosol)
   Genes: WP_047245928.1

7. Isocitrate dehydrogenase (NADP) (ICDHyr), EC 1.1.1.42
   Isocitrate + NADP+ ⇌ 2-Oxoglutarate + CO2 + NADPH  (cytosol)
   Genes: WP_047245130.1

8. 2-Oxogluterate dehydrogenase (AKGDH), EC 2.3.1.61
   2-Oxoglutarate + CoA + NAD+ → CO2 + NADH + Succinyl-CoA  (cytosol)
   Genes: WP_047245597.1 and WP_047246412.1 and WP_047246413.1

9. 2 oxoglutarate decarboxylase (OXGDC), EC 4.1.1.71
   2-Oxoglutarate + H+ → CO2 + Succinic semialdehyde  (cytosol)
   Genes: WP_047245701.1

Genes: WP_047245928.1, WP_047244741.1, WP_047246412.1, WP_047245597.1, WP_047246413.1, WP_047246249.1, WP_047245683.1, WP_047245130.1, WP_047246110.1, WP_047245701.1, WP_047245392.1, WP_047246007.1